FAD biosynthesis in Paucilactobacillus wasatchensis

Class: Cofactor biosynthesis. Proteins placed by automatic annotation (unreviewed entries).

Sub-pathway: FAD from FMN
Step 1 of 1: FAD synthase (EC 2.7.7.2); riboflavin kinase (EC 2.7.1.26). Genes: WDC_1725 (A0A0D0Y359)
  FMN + ATP + H(+) = FAD + diphosphate [RHEA:17237]
  riboflavin + ATP = FMN + ADP + H(+) [RHEA:14357]
